Organism: Aminobacter aganoensis. Proteins placed by automatic annotation (unreviewed entries).

Sub-pathway: CO(2) and NH(3) from urea (urease route)
Step 1 of 1: urease (EC 3.5.1.5). Genes: ureB (GGR00_001582, A0A7X0F635), ureC (GGR00_001581, A0A7X0F644), ureA (GGR00_001584, A0A7X0F697), GGR00_003283 (A0A7X0F990), GGR00_005349 (A0A7X0KNU5)
  urea + 2 H2O + H(+) = hydrogencarbonate + 2 NH4(+) [RHEA:20557]

Not placed at a step:
Other members. Genes: GGR00_005743 (A0A7X0KP70)

Pathway: urea degradation (nitrogen metabolism) in Aminobacter aganoensis.
